# Cell cycle organisation > DNA replication > preinitiation > origin recognition complex > component ORC2

Organism: Solanum lycopersicum
Source: MapMan bin assignment (PLAZA 5.0)

Genes assigned to this bin (1):
- LOC101247031 (origin of replication complex subunit 2)

Identifier: 13.2.1.1.2
Parent bin: Cell cycle organisation > DNA replication > preinitiation > origin recognition complex
